Organism: Arabidopsis thaliana
Source: PlantRegMap

Targets with a motif in open or footprinted chromatin (1722):
AT1G32610, AT1G48550, MSH3, EMB1241, AT5G39020, AT1G30910, AT1G18540, AT5G57565, AT2G43140, AER, AT5G01910, AT1G16445, AT3G26147, AT4G19970, AT3G11450, LPPbeta, EC1.5, AT2G42920, AT3G15356, AT1G34010, AT5G52530, AT1G44960, AT1G16650, AT1G19960, AT4G00893,
AT5G14080, emb1974, AT2G43760, AT1G78990, AT5G06980, SRF6, HAM2, CKB2, AT3G24040, AT3G42150, AT1G22882, AT1G33350, Fes1C, AT5G66080, AT2G28920, AT1G47340, AT5G59850, FRS1, AT2G31981, AT1G50410, AT3G13780, AP1, AT1G48560, AT2G04235, RCY1,
MED9, MIR161, AT5G53490, AT3G18230, AT5G09655, AT3G25210, AT3G61260, AT5G13760, NUDX25, AT1G75335, AT5G59080, AT2G40316, AT5G11430, TIFY10B, AT2G20250, SOX, AT5G44283, ELF4-L1, AT2G23348, AT2G44860, AT3G50790, ECR1, ASHR2, AT1G50510, AGL26,
AT2G43110, AGD6, AT2G23321, ATSUV3, AT4G17760, AT5G19300, LCV1, AT5G65445, AT5G01175, ANTR2, PUB23, TERT, BTF3, AT1G34360, PP2-A15, AT1G27090, AT3G57630, FIP2, NAC019, AT5G65615, MIR823, AT1G08390, AT5G23520, AT2G35050, FC1,
AT1G61770, RALF23, AT1G75810, AT5G67220, AT4G11355, AT1G07160, AT3G52360, AT5G53440, AT5G18800, AT1G30755, AT2G14255, AT4G38490, AT1G06720, AT4G02940, AT2G20723, TPK2, CSR1, AT4G33060, AT4G18580, AT3G09730, AT3G60910, RLP51, AT3G29310, NRAMP6, AT3G08910,
SK20, ASN3, AT3G03610, AT2G39805, AT2G44770, AT2G46120, AT3G24506, EX2, UMAMIT6, HVA22K, SVL1, AT2G20330, GDI1, AT2G17020, PRMT1A, ACS10, AT2G44660, GFA2, AT3G58020, smB, AT1G16000, cpHsc70-2, EIF3E, AT4G25719, AT3G21295,
AT3G57570, PnsB1, NF-YC4, UBP17, emb1967, AT4G26480, AT3G57440, AT1G77480, AT3G17626, AT1G27520, AT5G17370, AT1G14345, SC35, ATL63, AT4G25390, AT4G32960, ALA1, AT4G33467, AT3G26480, CUL1, AT1G57850, CER9, AT5G47660, LON1, AT1G73230,
AT5G06360, AT2G42650, RAP2.9, ACC1, AT1G07820, AGT2, AT2G16800, AT2G45685, STV1, Cpn60beta2, AT3G44370, AT3G04850, OCT3, AT1G28540, AT1G05840, HCEF1, NF-YB3, AT2G24990, PNM1, AT4G03460, RS27A, AT1G30820, AT5G15175, AT4G11120, AT4G29050,
PLS, AT5G19050, APG2, AT3G56830, AT5G63440, BAS1, AT2G15630, OTP43, ITPK1, AT5G04670, AT1G69070, DRB4, AT5G44090, AT2G47310, NIR1, SPHK2, REV3, AT5G35580, AT2G40020, AT1G21000, PFK6, NSN1, DRT102, AT5G02870, CIPK9,
AT3G09580, NAC004, NF-YC1, AT5G62930, CAT5, AT2G03660, GAUT7, 2-Cys Prx B, ARC3, CPK5, ABCE1, EYE, AT3G27500, AT4G29090, MIRO2, AT4G30010, SPL2, AT1G27470, AT1G26460, AT2G43690, AT5G50230, AT1G78840, SETH3, AT1G48200, PIRL2,
COV1, AT2G38330, AT5G12980, emb2734, AT4G18230, AT4G24610, AT1G29965, CHR18, AT3G10680, FDM3, AT4G27090, AT4G27100, AT5G38520, AT3G12260, AT1G62181, COS1, AT3G06180, AT5G04885, AT5G27730, AT3G26580, AT3G12385, GH9B18, AT2G39975, AT1G80550, AT4G28005,
HIT3, PHT3;2, AT2G19920, AT2G43930, PIA1, AT3G62422, AT3G07300, scpl50, WTF9, AT1G48280, AT5G41650, CLUB, AT3G09410, AT2G33180, RLK, AT4G35030, c-NAD-MDH1, AT5G49560, AT1G14990, PSAO, AT3G50651, PP2-B1, ATGRIP, AT5G48200, AT3G15280,
AT3G48490, VRN5, CER7, AT5G07980, EDA6, AT5G57290, HTB11, BIOF, AT5G44286, AT2G05760, AT1G77620, ABR1, AT4G01200, EDA9, AT2G28600, LSM3A, AT5G40520, PSAH2, PP2-A1, AT1G07170, EIP9, AT1G53785, AT4G25210, CLE14, AT5G11960,
AT4G13360, PPR40, AT3G24200, AT-HF, GSTF7, RPS15AD, AT3G26890, HEN2, AT1G06002, AT3G53690, AT5G27970, AT1G33290, RPS28, AT1G33250, AT3G27865, AT5G47090, AT5G38212, SCAR2, FES1, NAP7, AT3G53470, AT1G22320, AT1G73380, RPL23AA, AT2G35040,
CPSF73-II, AT1G02740, AT3G48800, AT2G21860, AT4G36808, AT2G02410, AT1G28500, AT1G50380, AT4G18460, AT3G15200, SNRK2.3, AT2G35859, CW7, AT1G75370, NFXL2, AT3G62120, AT1G17330, AT4G01400, AT1G21770, CYCP4;1, Y14, RAD5, GPAT6, AT3G11250, AT2G16460,
AT1G61700, RPSAb, AT4G00590, AT2G01810, AT4G28010, RBL2, AT1G57720, AT3G63400, AT3G56840, E2F3, AT2G19270, AT4G09520, AT5G20790, AT5G41170, ICDH, AT5G18920, AT2G38680, RBP45A, AT1G31410, SEC15B, AT5G05550, AT1G56130, AT3G11100, AT1G32620, AT5G06120,
CESA2, AT5G18790, PEX1, PHB2, DIS1, AT5G52070, AT5G06670, HSBP, AT5G58410, AT5G62900, ETP1, TIC21, AT4G27660, FER3, RAP2.7, NHL25, AT1G18280, AT1G49140, LHCB4.2, AT1G61690, AT5G65575, AT5G41100, AT1G02816, AT3G01980, AT5G10910,
AT1G12800, AT5G10920, GAMMA-H2AX, APR2, BARD1, ARV1, MYC3, PRS3, AT1G69000, AT3G24570, ERG28, AT1G51370, FLA20, MYB122, AT1G73885, AT5G66540, AT2G23070, UDG4, UPL1, NTRC, PAP2, AT3G61080, FBA4, MED22B, AT3G56130,
AT4G14820, AT5G08415, AT2G23390, AT4G19010, AT4G18590, MFDX2, AT1G71850, AT5G57535, PLL3, AT1G67792, MEF19, AT2G44820, AT2G41650, YLMG2, MLH1, AT5G64735, ACR11, RPL24A, AT1G71350, AT5G04520, AQI, RIBA3, AT2G46160, AT3G24580, UMAMIT40,
FPA, AT3G62360, CSP3, OPT4, TOP3A, AT1G31730, ACP4, AT3G51180, AT2G33840, VPS15, AT2G04230, SEN1, AT5G11340, AT5G58450, AT5G63480, AT1G44920, AT5G02280, AT3G01360, WPP1, ISPF, AT2G23118, RUS6, AT2G21290, AT5G64400, FRO3,
AT1G43245, ATATH8, AT1G73940, AT1G49380, AT5G57150, AT3G13277, AT3G62200, EXL4, AT4G00030, Tic20-I, AT5G48830, AT1G05350, AT3G01790, CPK30, AT1G08400, AT1G53760, AT1G48950, UBC32, AT2G42450, STIPL1, AT5G55580, AT2G42240, AT4G29410, AT1G23970, AT1G79660,
AT3G04600, PAB2, AT1G55160, AT5G38220, AT2G04390, AT1G72100, EMB3143, AT3G45050, SINAT2, IDH-V, AT2G41760, AT1G32530, AT4G29415, AT5G59020, AT1G56180, VIP3, AIRP2, SOS4, SHB, AT5G63010, TAFII15, AT4G30750, AT4G35987, THM1, AT3G55060,
AT3G14120, AT1G13820, AT4G19220, AT1G12180, AT4G19150, CYP97A3, FUS5, NDL1, IMD2, ELF7, CKA3, AT1G48315, ATXR2, AT3G21215, RAD54, AT5G07315, AT1G31150, AT3G58600, AT1G07830, AT3G61540, UNE18, THO5, DABB1, AT5G17360, SDH2-3,
AT5G67200, AT4G14145, RANGAP1, AAE18, SVR3, AT1G73550, AT1G15180, AT5G42440, NF-YA6, ENA, AT2G01480, AT4G40050, FLA16, AT3G06470, PTB1, AT2G25800, AT3G15351, AT2G45530, AT1G55625, AT3G17430, AT1G70590, AT2G42720, AT3G18535, AT3G08520, PDE338,
AT1G72120, AT3G01930, FLK, AT2G41190, AT2G22400, AT5G07135, GIP1, AT4G25386, LBD11, AT5G02815, emb2411, AT1G06730, AT1G19480, AT5G32450, AT5G09540, AT1G08032, AT1G25420, KMS2, PRA1.B2, AT4G18465, P5CS1, AT4G30150, PUB22, AT3G60320, AT2G31610,
AT3G17620, AT1G02750, AT4G17085, AT1G76230, AT5G07890, THY-2, MGT4, AT5G53850, AT5G62580, AT3G26920, AT3G18295, AT5G64180, HIT1, AT1G54310, AT3G61100, LCL1, PRHA, AT3G45040, AT2G46900, AT5G49700, AT1G48580, XDH2, SAR1, AT2G14830, AT4G23330,
AT3G03100, AT1G74510, TOC1, AT1G30475, UBP7, AT3G19630, AT3G06150, AT3G48810, HDA15, AT5G65120, AT1G68770, AT4G23500, AT1G01890, AT1G44414, HOS1, ADNT1, ATS1, ERO2, AT3G01060, AT3G61160, TDP1, AT1G61540, AHP5, AT1G12290, AT3G18410,
ORC4, AT3G29305, AT1G51380, AT5G02450, AT2G03667, FTRA2, AT5G19960, AT5G24640, AT2G44578, NF-YC11, AT2G01070, PABN1, AT1G51310, AT4G34090, BETA-OHASE 1, AT1G28281, NAGK, AT5G62760, TAF12, AT5G03100, AKR2, FRS5, DTA4, AT4G26555, AT3G06040,
AT1G26470, AT4G21720, AT3G57980, AT3G11470, SOS5, AT3G07760, AT3G25716, NOF1, AT5G57890, AT5G17000, RECQL2, AT3G62810, GSTU13, CCP3, AT3G45740, RIN1, AT5G10900, AT5G06280, AT1G29680, AMK2, AT1G12020, AGP15, AT3G61105, AT3G44190, PSL4,
AT4G16510, PMD2, AT2G44090, AT5G62950, EXO70D3, AT5G21378, AT1G71490, SYP121, RLP31, AT5G04050, AT4G31200, AT1G19485, AT5G38650, WRKY15, AT1G76405, AT3G06520, AT5G63520, AT5G23700, AT5G55680, AT3G13440, AT3G04732, DEG15, AT5G55620, AT2G44420, AT4G25710,
AT2G44630, AT1G18460, PUX5, AT3G58110, PUM1, AT1G72030, AT3G15534, ATOEP16-2, AT1G01970, AT3G02080, AT3G53580, AT5G38990, AT3G63390, ABO5, AT1G20065, MAKR1, OVA1, AT3G16990, NIG, ALMT9, DRM2, AT1G43860, AT3G13175, AT1G52750, CM3,
AT4G21300, CAT9, AT5G60700, NDL3, AT3G52960, CYP71B21, CH1, FLA10, AT5G59740, AT2G38790, AT3G51250, AT1G51580, PDIL5-1, AT3G62370, AT2G03380, AGL30, UMAMIT38, RPS14, AT1G63110, AT1G21200, E1 ALPHA, CSDP1, AT5G48835, MAP18, ORP1A,
AT2G24960, AT5G03870, AT3G10030, AT3G03160, AT1G56140, AT3G05510, AT2G19730, AT5G45790, NUDX1, ABCB7, FRL2, AT1G06840, AT1G49170, EDA12, AGP16, AT1G51650, HMG2, AMT1;1, JAZ8, AT5G49555, DBR1, AT5G16420, AT5G01670, AT1G15125, BPM4,
AT5G16235, AT4G37432, AT1G17520, AT1G02960, FAC19, CBL3, SIP2, AT3G02650, AT1G07119, MRH2, AT5G08420, AT4G05460, RLP50, AT5G56140, AT3G49410, AT2G42230, AT4G27050, LTPG1, AT3G13500, AT2G38430, AT2G44735, LACS6, MEE12, AT5G44710, AT2G31725,
SPR1, AT1G02160, MSRA5, AT3G23750, MCM8, AT3G07055, AT1G03150, CINV1, AT1G52930, RPB5E, AT2G17630, PLC2, AT3G54750, AT5G41265, POR C, AT5G60590, AT5G03350, AT5G56940, AT3G18190, AT5G67170, DRM3, AT1G02180, AT4G31210, AT3G19508, AT2G18770,
CSLD3, AT5G65207, AT5G40530, TIM13, AT2G40760, AT1G71900, CDPK6, AT2G43990, AT5G42950, CRF1, AT1G47578, OTP51, ABCG32, AT5G51795, AT3G09680, AT5G51960, AT5G05330, ITPK4, ALG3, AT1G23465, AT1G34220, AT4G00585, AT3G59640, PGSIP6, AT3G62620,
AT1G27400, AT4G33905, AT5G62840, Mik, AT3G03020, AT2G34970, Lhca6, AT5G41640, AT3G09890, AT4G11300, AT4G33355, EDA16, ARP6, SBP1, NADK3, AT3G10610, FHY1, AT5G13590, RIBA2, AT4G19985, PHOS32, DBP1, TAFII21, AT3G11591, Cand6,
PUB19, AT1G06210, AT3G47830, AT4G15730, AT1G09110, AT5G58480, SNM1, G6PD5, GLCAK, CCR3, AT5G24130, ROS3, AT3G01920, emb2726, MEE4, NMT1, AT3G51980, AT5G27390, AT2G39300, AT5G63630, UCH1, AT3G18310, AT1G02620, AT5G43680, SHOT1,
CXE13, RHA1B, emb2742, AT1G34150, AT3G24860, AT1G72020, GIF3, AT2G36130, AT1G15175, JAZ4, PMR5, MEE50, AT3G24740, AT3G46450, HY5, ty2, rps15ab, AT3G55780, AT1G11640, STR16, AT2G20920, AT3G18880, AT5G17847, AT1G04300, AT5G19950,
AT4G29120, EMB2762, RAB1C, PP2-A7, AT1G12423, MIR777, AT1G31835, AT5G42770, AT5G05520, AT3G18350, AT5G23130, AT4G26120, DHAR3, INO80, AT1G48230, OTC, AT1G30800, AT5G15300, AT1G67300, AT2G48100, LSF1, ATE1, AT1G18560, AT1G74060, AT5G20740,
RHB1A, CYCP1;1, AT2G19630, SKIP2, AT2G44255, AT1G07990, RH1, AT1G53780, AT5G15220, AT1G53080, EMB1789, BAM7, AT1G31840, maMYB, DAA1, AT1G14300, IRX14-L, NBP35, AT3G47890, AT1G24040, VHP2;2, AT1G79210, ATL43, AT1G14310, BUB3.1,
FBS4, AT1G73710, MEF14, AT4G13500, AT1G69350, AT4G01865, SMO1-2, PUB49, emb1688, AT4G32265, AT5G48530, AT2G45290, AT5G01710, GOX2, AT3G11960, AT3G45770, AT1G65070, AT1G79075, AT1G17350, BZIP53, SDN2, AT5G05200, AT2G01920, AT5G47180, AT2G39020,
AT1G29320, AT5G64170, ELO3, AT5G26180, AT4G15010, NDP1, AT1G20410, AT4G16915, AT4G08580, AT1G75200, ATMRK1, AT5G41270, AT3G04890, AT1G52550, MEF29, AT3G22980, AT1G23280, GLU2, AT1G24050, AT2G24395, AT5G30495, AT1G30890, LBD4, AT3G59068, AT3G49100,
AT5G07140, AT3G44830, AT4G34910, AT1G28760, AT4G28430, LCBK1, AT5G11310, AT4G09810, AT3G51530, AT2G18900, EMB2752, AT5G36280, AT1G72810, AT2G43120, BEH4, AT4G23885, AT5G48040, AT5G65490, AT3G10860, NIT4, AT2G21690, GDPD5, CXIP1, ABCB29, IMS1,
AT2G36430, AT3G04780, MIR414, AT2G37320, AT2G19280, AT3G11640, AT3G13275, XT1, WRKY25, AT1G32520, AT1G72500, AT3G47610, AT3G14920, AT1G49150, PRA1.G1, AT2G36300, AT5G02950, DL1E, PPT1, AT5G60820, AT1G64583, AT5G56745, MIR165a, AT1G20420, SCRL7,
AT3G11800, PRA1.E, AT1G72570, AT3G58610, AT4G02820, GSTU4, AT3G01800, AT5G65495, RS2Z32, AT2G21700, AT1G03140, AT1G03650, MIR472, AT2G31600, AT3G56300, PAP15, AT3G01820, ATVPS33, WYR, RS31a, AT2G32415, AT4G28020, SLO1, SETH5, SRPK4,
AT5G53070, CYP86A4, AT3G57460, AT1G02890, AT1G55090, AT1G20691, AT1G68140, AT3G44430, ENO1, HMGB2, AT4G36000, AT4G26230, AT1G49610, AT5G19750, AT1G70581, AT5G55220, AT3G03150, AT2G28050, AT3G56120, AT3G48660, GLN1.3, PGSIP2, AT5G12190, AT5G01980, AT1G79020,
PPa4, SAG20, ATARD2, AT5G45490, AT4G15030, AT5G08110, AT2G01060, ATKRS-1, AT5G02220, AT2G26030, MGP1, SUVH3, AT5G09380, AT1G59885, UKL3, AT4G25680, DI21, AT4G04925, AT2G31140, MST1, AT2G44200, AT1G24350, AKR4C11, AT2G36240, AT4G16900,
AT4G13070, SDH4, RPI2, AT5G52380, SIB1, RIE1, TTN5, AT1G14780, ARP5, HAC5, AT2G20635, MGP3, APG10, AT3G51265, SMO2-2, AT-IE, AT1G08592, ELF4, UTR1, AT1G10320, RRG, SAD2, CRK24, CIPK4, AT3G29300,
AT5G58020, AT2G43235, AT2G06000, ACS12, SDHAF2, AT5G24650, AT1G04945, AT4G34840, SHH2, AT4G00305, AT3G04560, LPD1, LOH1, AT5G24450, AT5G13340, AT5G60963, AT3G54000, NTRA, AT5G57610, AT2G37310, NMNAT, EBS5, PSB27, AT1G16270, PK1,
AT3G58660, AT3G09500, AT5G41770, ABCI20, HY2, AT1G53325, ORTHL, AT1G54670, BZIP61, AUR3, AT1G26660, MEE40, WIN1, AT5G54240, PEX19-2, AT2G40430, MED6, FRA1, AT5G15190, AT1G72125, AT1G06200, AT4G14310, AT4G19865, AT5G67411, AT1G73875,
AT4G20030, AT1G78265, LSMT-L, AT1G28940, AT2G40270, LBD41, KDTA, AT2G17030, AT2G20060, AT1G48210, TEX1, AT2G17705, AT1G21350, PIMT2, AT1G79220, AT3G45030, CFM2, IRX9-L, AT5G65440, emb2737, APX6, AT4G19390, RPT5B, AT4G36520, TTG1,
AT1G02870, PyrD, AT4G38225, AT5G56460, AT5G09445, AT3G18620, AT5G09390, eIFiso4G2, AT1G08710, AT4G26225, PFK2, CFIM-25, ICME-LIKE2, AT3G24190, AT2G20280, AT5G59070, AT3G51270, CIPK7, AT1G02350, AT5G53080, FMO GS-OX5, AT2G04540, KEA4, RPL24, AT1G33360,
SS4, AT2G46420, AT2G02400, RLP16, AT1G77370, AT1G55265, EMB3147, AT3G50140, SAR3, AT1G13810, AT4G27870, PEX11E, AT3G09630, AT4G26542, AT3G09620, PDCB5, ASG3, AT1G72090, SAP130a, AN, AUG2, POLD3, MAP1D, SYN1, AT3G50880,
AT3G62710, MGT7, AT5G61412, AT2G31018, FIB1, AT3G04350, AT4G15830, MTP11, AT3G12390, AT2G26810, SNX2b, AT5G59945, AT5G59060, AT5G14011, AT1G13910, AT1G70220, PDE320, AT4G15020, AT1G10720, ADR1-L2, ACX2, AT5G05965, AT1G15890, AT5G35400, AT2G19680,
AT5G43870, CLE40, AT1G10330, AT5G46030, AT1G19660, AT3G58640, AT5G44450, AT1G56085, AT3G11460, AT5G03905, AT2G19582, AT4G37380, VPS35A, AT2G44198, NRAMP1, HA2, SULA, AT5G12310, AT1G50440, AT5G01881, PGPS2, PAB4, AT3G45400, TIM23-1, AT5G10540,
KRP2, AT3G16750, RAE1, EXO84B, AT3G44010, AT4G00895, UGT71C3, COAD, AT3G29330, AT1G27480, ELP2, BIO1, AT3G04160, AT3G50825, AT1G14810, LFR, EMP1, CBL, AT1G31870, CMT2, ORA59, AT3G58140, EMB2421, U2A', AT1G60080,
AT1G70150, AT3G16760, AT1G16790, ENODL7, AT5G06330, AT2G44040, SDG20, SPX4, AT1G03180, BLOS1, AT5G01470, AT1G08410, AT4G23930, DRT100, AT1G31790, AT5G04047, emb1427, AT5G18040, AT1G05280, ARFC1, AT5G64730, AT1G18180, AT1G67160, AT4G39240, AT2G01710,
AT4G28180, AT1G08845, AT4G32160, AT2G05812, AT5G13780, AT3G15260, AT1G71730, XRN2, AT1G67170, AT5G05210, FEI1, AT3G62950, GRP23, LDL2, AT5G22340, AT4G30990, AT2G20784, AT1G06900, AT1G06630, AT4G13720, PLSP1, AT1G65950, AT5G61880, AT1G33330, AT3G19970,
AT5G22390, AT2G38660, AT3G48460, AT3G60960, AT4G39150, AT4G26210, NUC, AT1G03687, AT2G33140, SK2, PRAF1, AT2G17360, AT5G35930, AT1G24360, AT5G51140, RPS2, HDA9, FtsHi1, HIS1-3, AT3G63480, AT3G26700, FRI, RIPK, AT1G20490, APC3,
AT1G26330, AT3G19360, AT4G19380, emb1513, AT1G02190, HO4, AT4G39404, AT3G15251, AGP17, AT2G44730, AT1G25682, AT3G13223, GRP2B, AT3G25430, ACD5, AT2G43800, AT4G35530, AT1G74330, AT1G75280, AT3G52860, CNX3, XRN3, AT3G55070, AT1G14060, AT5G18200,
AT2G21720, ELC-Like, AT5G19900, AT5G16860, ETR1, AT1G28280, EMB1687, AT4G03175, TRFL7, AT1G79260, BIO2, RPL27AB, AT3G49910, LLG1, PQL3, AT4G10740, AT1G20480, ATP-PRT2, BGLU46, AT1G52220, DIM1A, SWC2, RHL2, AT1G26160, PEP,
AT3G58450, AT1G34110, STN8, AT5G12320, AT1G04590, AT4G04940, FER, AT4G04614, AT3G12835, EMB93, CML37, AT1G12244, NAC3, AT5G25080, AT2G22530, AT5G19025, AT3G09750, AT5G01970, AT4G01023, AT5G02850, XXT4, AT4G35380, AT1G54680, AT5G37930, AT1G62422,
FAMT, AT5G03490, UNE2, AT1G71740, AT2G41830, PIRL1, AT3G09720, AT1G62970, AT4G22000, AT5G65400, AT3G50800, AT1G01448, PRT1, AT4G10030, AT3G05250, AT5G48730, AT5G25070, AT4G00990, AT5G01780, AT3G03010, AT1G23850, AT1G34300, AT2G03320, APR3, AT1G67480,
AT1G51550, AT3G19520, AT5G58490, PAR2, CPB, AT1G77940, MAML-4, AT5G02570, AT1G75210, AT2G20722, PSAH-1, MYBR1, AT5G26731, PTP1, AT3G47940, AT1G32630, AT1G20060, AT5G05510, AT1G76590, AT5G42110, BAG6, AT3G14410, LINC1, EULS3, ORC5,
AT1G72130, AT1G56080, SWI3B, APPR6, HVA22H, LWD2, AT5G63000, EDA41, AT3G50370, AT1G48640, PRORP2, APC7, NDPK2, AT2G46230, AT3G55160, AT1G09280, SWAP70, SKIP5, FRL1, ADR1-L1, AT1G53330, GPCR, AT3G05570, AT5G01940, PD1,
FZL, AT1G11710, AT5G61170, AT3G15670, NRPB2, AT4G10800, AT3G04854, AT2G29679, AT5G10695, AT2G44940, AT4G10750, AT1G33415, BRX, AT4G14920, LEJ1, AT5G16220, AT2G44640, AT1G50970, RMA3, UCNL, SD3, AT5G65880, SK21, AT1G68440, AT5G57070,
AT5G28262, AT2G37362, AT5G11330, Cand7, UMAMIT42, AT4G27852, AT1G18680, AT3G61010, ASHH1, AT5G43245, AT1G55630, AT1G22860, AT1G76728, AT2G43370, AT3G15290, AT5G14850, AT3G22180, AT1G11125, AT3G18291, AT1G28530, GEM, AT5G48240, AT2G30362, EMB1865, AT3G26630,
AT5G51110, mtACP2, AT3G02760, EIF2, SECE1, PRMT3, AT5G60030, AT2G40010, AT5G66860, AT1G02060, AT1G68568, AT1G27210, AT3G55690, AT4G35730, AT4G14805, AT2G39000, ATE2, AT1G72530, NHL8, FHIT, AT5G01712, AT2G02440

Regulon: ERF8 targets
Transcription factor gene: AT1G53170
